# Folate transport and metabolism - Ursus arctos (brown bear)
KEGG pathway uah04981
Organism: Ursus arctos (brown bear) (Eukaryotes > Animals > Mammals > Carnivora)
Derived from the reference map by orthology, which does not show that the pathway is active here.
Class: Organismal Systems > Digestive system

Genes
113254535: dihydrofolate reductase-like [K00287; EC 1.5.1.3]
DHFR (113255158): dihydrofolate reductase [K00287; EC 1.5.1.3]
MTHFD1 (113246307): C-1-tetrahydrofolate synthase, cytoplasmic isoform X1 [K00288; EC 1.5.1.5, 3.5.4.9, 6.3.4.3]
BHMT (113255170): betaine--homocysteine S-methyltransferase 1 [K00544; EC 2.1.1.5]
BHMT2 (113255171): S-methylmethionine--homocysteine S-methyltransferase BHMT2 isoform X1 [K00547; EC 2.1.1.10]
MTR (113258942): methionine synthase isoform X1 [K00548; EC 2.1.1.13]
TYMS (113253260): thymidylate synthase isoform X2 [K00560; EC 2.1.1.45]
SHMT2 (113256389): serine hydroxymethyltransferase, mitochondrial [K00600; EC 2.1.2.1]
SHMT1 (113271286): serine hydroxymethyltransferase, cytosolic [K00600; EC 2.1.2.1]
FPGS (113266441): folylpolyglutamate synthase, mitochondrial isoform X1 [K01930; EC 6.3.2.17]
MTHFS (113263782): 5-formyltetrahydrofolate cyclo-ligase isoform X1 [K01934; EC 6.3.3.2]
SLCO1B3 (113257823): solute carrier organic anion transporter family member 1B3 isoform X1 [K05043]
ABCC1 (113270755): multidrug resistance-associated protein 1 isoform X1 [K05665; EC 7.6.2.3]
ABCC2 (113251819): ATP-binding cassette sub-family C member 2 [K05666]
ABCC3 (113265630): LOW QUALITY PROTEIN: ATP-binding cassette sub-family C member 3 [K05667]
ABCC5 (113254411): ATP-binding cassette sub-family C member 5 isoform X2 [K05668]
ABCC4 (113251471): ATP-binding cassette sub-family C member 4 isoform X1 [K05673]
ABCG2 (113263158): broad substrate specificity ATP-binding cassette transporter ABCG2 isoform X2 [K05681]
SLC22A6 (113246989): solute carrier family 22 member 6 isoform X1 [K08203]
SLC22A8 (113246969): organic anion transporter 3 isoform X1 [K08205]
FOLR1 (113269262): folate receptor alpha isoform X1 [K13649]
FOLR2 (113269263): folate receptor beta [K13649]
113269269: LOW QUALITY PROTEIN: folate receptor beta-like [K13649]
SLCO2B1 (113269323): solute carrier organic anion transporter family member 2B1 isoform X1 [K14352]
113269424: glutamate carboxypeptidase 2 [K14592; EC 3.4.17.21]
125281621: glutamate carboxypeptidase 2 [K14592; EC 3.4.17.21]
SLC19A1 (113242695): reduced folate transporter isoform X1 [K14609]
SLC46A1 (113269031): proton-coupled folate transporter [K14613]
MTHFR (113270501): methylenetetrahydrofolate reductase (NADPH) isoform X2 [K25004; EC 1.5.1.53]
